Organism: Streptomyces seoulensis. Proteins placed by automatic annotation (unreviewed entries).

Sub-pathway: 5-phospho-alpha-D-ribose 1-diphosphate from D-ribose 5-phosphate (route I)
Step 1 of 1: ribose-phosphate diphosphokinase (EC 2.7.6.1). Genes: prs (D0Z67_11730, A0A4P6TVN0)
  D-ribose 5-phosphate + ATP = 5-phospho-alpha-D-ribose 1-diphosphate + AMP + H(+) [RHEA:15609]

Pathway: 5-phospho-alpha-D-ribose 1-diphosphate biosynthesis (metabolic intermediate biosynthesis) in Streptomyces seoulensis.
